A KEGG organism pathway
Organism: Sturnus vulgaris (common starling) (Eukaryotes > Animals > Birds > Passeriformes)
The steps and any description are KEGG's general ones. This genome's genes are matched to them by orthology.

Interactions and regulation (reference wiring, genes placed by orthology):
* PEX1 is linked to PEX6 (relation type not given).
* PEX6 is linked to PEX26 (relation type not given).
* PEX7 is linked to PEX5L/PEX5 (relation type not given).
* PEX5L/PEX5 is linked to PEX14 (relation type not given).
* PEX13 is linked to PEX14 (relation type not given).

Genes:
* IDH1 (106855540): isocitrate dehydrogenase [NADP] cytoplasmic [K00031; EC 1.1.1.42]
* IDH2 (106860130): isocitrate dehydrogenase [NADP], mitochondrial isoform X1 [K00031; EC 1.1.1.42]
* XDH (106853884): xanthine dehydrogenase/oxidase [K00106; EC 1.17.1.4, 1.17.3.2]
* ACOX1 (106860991): peroxisomal acyl-coenzyme A oxidase 1 isoform X1 [K00232; EC 1.3.3.6]
* ACOX3 (106865312): peroxisomal acyl-coenzyme A oxidase 3 [K00232; EC 1.3.3.6]
* DDO (106855000): D-aspartate oxidase isoform X1 [K00272; EC 1.4.3.1]
* DAO (106852462): D-amino-acid oxidase [K00273; EC 1.4.3.3]
* PIPOX (106853289): peroxisomal sarcosine oxidase [K00306; EC 1.5.3.1, 1.5.3.7]
* PAOX (106856738): peroxisomal N(1)-acetyl-spermine\/spermidine oxidase [K00308; EC 1.5.3.13]
* PHYH (106857199): phytanoyl-CoA dioxygenase, peroxisomal [K00477; EC 1.14.11.18]
* CRAT (106851339): carnitine O-acetyltransferase isoform X1 [K00624; EC 2.3.1.7]
* GNPAT (106852634): dihydroxyacetone phosphate acyltransferase isoform X1 [K00649; EC 2.3.1.42]
* 106854675: acyl-coenzyme A amino acid N-acyltransferase 2-like [K00659; EC 2.3.1.65, 3.1.2.27, 3.1.2.2]
* AGPS (106861580): alkyldihydroxyacetonephosphate synthase, peroxisomal [K00803; EC 2.5.1.26]
* AGXT (106849637): serine--pyruvate aminotransferase isoform X1 [K00830; EC 2.6.1.44, 2.6.1.45, 2.6.1.51]
* MVK (106852415): mevalonate kinase [K00869; EC 2.7.1.36]
* MLYCD (106852104): malonyl-CoA decarboxylase, mitochondrial [K01578; EC 4.1.1.9]
* HMGCLL1 (106849083): 3-hydroxymethyl-3-methylglutaryl-CoA lyase, cytoplasmic isoform X1 [K01640; EC 4.1.3.4]
* HMGCL (106858763): hydroxymethylglutaryl-CoA lyase, mitochondrial isoform X1 [K01640; EC 4.1.3.4]
* AMACR (106852725): alpha-methylacyl-CoA racemase isoform X1 [K01796; EC 5.1.99.4]
* ACSL5 (106850865): long-chain-fatty-acid--CoA ligase 5 [K01897; EC 6.2.1.3]
* ACSL3 (106855131): long-chain-fatty-acid--CoA ligase 3 isoform X1 [K01897; EC 6.2.1.3]
* ACSL4 (106856313): long-chain-fatty-acid--CoA ligase 4 isoform X1 [K01897; EC 6.2.1.3]
* 106859365: long-chain-fatty-acid--CoA ligase 4-like [K01897; EC 6.2.1.3]
* ACSL1 (106861349): long-chain-fatty-acid--CoA ligase 1 [K01897; EC 6.2.1.3]
* ACSL6 (106862511): long-chain-fatty-acid--CoA ligase 6 isoform X1 [K01897; EC 6.2.1.3]
* NUDT12 (106853834): peroxisomal NADH pyrophosphatase NUDT12 [K03426; EC 3.6.1.22]
* NUDT13 (106856701): nucleoside diphosphate-linked moiety X motif 13 [K03426; EC 3.6.1.22]
* CAT (106854761): catalase [K03781; EC 1.11.1.6]
* SOD2 (106851885): superoxide dismutase [Mn], mitochondrial [K04564; EC 1.15.1.1]
* SOD1 (106860736): superoxide dismutase [Cu-Zn] [K04565; EC 1.15.1.1]
* ABCD2 (106848811): ATP-binding cassette sub-family D member 2 [K05676; EC 7.6.2.4]
* ABCD3 (106858070): ATP-binding cassette sub-family D member 3 isoform X1 [K05677; EC 7.6.2.4]
* ABCD4 (106861793): ATP-binding cassette sub-family D member 4 isoform X1 [K05678; EC 7.6.2.8]
* CROT (106852797): peroxisomal carnitine O-octanoyltransferase [K05940; EC 2.3.1.137]
* PEX2 (106849834): peroxisome biogenesis factor 2 [K06664; EC 2.3.2.27, 2.3.2.36]
* ACAA1 (106851628): 3-ketoacyl-CoA thiolase, peroxisomal [K07513; EC 2.3.1.16]
* EHHADH (106849693): peroxisomal bifunctional enzyme isoform X1 [K07514; EC 4.2.1.17, 1.1.1.35, 5.3.3.8]
* PECR (106861397): peroxisomal trans-2-enoyl-CoA reductase [K07753; EC 1.3.1.38]
* EPHX2 (106860378): bifunctional epoxide hydrolase 2 [K08726; EC 3.3.2.10, 3.1.3.76]
* 106864313: very long-chain acyl-CoA synthetase-like [K08746; EC 6.2.1.-, 6.2.1.3]
* SCP2 (106849773): non-specific lipid-transfer protein isoform X1 [K08764; EC 2.3.1.176]
* ACOX2 (106851091): peroxisomal acyl-coenzyme A oxidase 2 isoform X1 [K10214; EC 1.17.99.3]
* HAO2 (106857876): hydroxyacid oxidase 2 isoform X1 [K11517; EC 1.1.3.15]
* HAO1 (106865176): hydroxyacid oxidase 1 isoform X1 [K11517; EC 1.1.3.15]
* ACOT8 (106861628): acyl-coenzyme A thioesterase 8 [K11992; EC 3.1.2.27]
* HACL1 (106864264): 2-hydroxyacyl-CoA lyase 1 isoform X1 [K12261; EC 4.1.2.63]
* HSD17B4 (106851983): peroxisomal multifunctional enzyme type 2 isoform X1 [K12405; EC 1.1.1.-, 4.2.1.107, 4.2.1.119]
* ECH1 (106863920): delta(3,5)-Delta(2,4)-dienoyl-CoA isomerase, mitochondrial-like [K12663; EC 5.3.3.21]
* DECR2 (106860589): peroxisomal 2,4-dienoyl-CoA reductase [K13237; EC 1.3.1.124]
* ECI2 (106850797): enoyl-CoA delta isomerase 2, mitochondrial isoform X1 [K13239; EC 5.3.3.8]
* NOS2 (106856057): nitric oxide synthase, inducible [K13241; EC 1.14.13.39]
* PMVK (106863392): phosphomevalonate kinase [K13273; EC 2.7.4.2]
* PRDX1 (106850616): peroxiredoxin-1 [K13279; EC 1.11.1.24]
* GSTK1 (106863054): glutathione S-transferase kappa 1 [K13299; EC 2.5.1.18]
* PEX16 (106856538): peroxin-16 [K13335]
* PEX3 (106860678): peroxin-3 [K13336]
* PEX19 (106864449): peroxin-19 [K13337]
* PEX1 (106852785): peroxin-1 [K13338; EC 3.6.4.-]
* PEX6 (106862720): peroxin-6 [K13339; EC 3.6.4.-]
* PEX26 (106849433): peroxin-26 [K13340]
* PEX7 (106854890): peroxin-7 [K13341]
* PEX5L (106850317): peroxin-5 [K13342]
* PEX5 (106857846): peroxin-5 [K13342]
* PEX14 (106862699): peroxin-14 [K13343]
* PEX13 (106865193): peroxin-13 [K13344]
* PEX12 (106853442): peroxisome assembly protein 12 [K13345]
* PEX10 (106857664): peroxisome biogenesis factor 10 [K13346; EC 2.3.2.27]
* MPV17L2 (106859718): protein Mpv17 [K13348]
* MPV17 (106860356): protein Mpv17 [K13348]
* MPV17L (106865236): Mpv17-like protein [K13349]
* PXMP4 (106853079): peroxisomal membrane protein 4 [K13350]
* PEX11A (106859240): peroxin-11A [K13351]
* PEX11B (106862332): peroxin-11B [K13352]
* PEX11G (106857057): peroxin-11C [K13353]
* SLC25A17 (106856933): solute carrier family 25 (peroxisomal adenine nucleotide transporter), member 17 [K13354]
* NUDT19 (106856623): nucleoside diphosphate-linked moiety X motif 19, mitochondrial [K13355; EC 3.6.1.77]
* FAR2 (106855845): fatty acyl-CoA reductase 2 isoform X1 [K13356; EC 1.2.1.84]
* FAR1 (106856847): fatty acyl-CoA reductase 1 [K13356; EC 1.2.1.84]
* NUDT7 (106856615): peroxisomal coenzyme A diphosphatase NUDT7 [K17879; EC 3.6.1.77]

This pathway is Peroxisome - Sturnus vulgaris (common starling).
KEGG pathway svg04146
Class: Cellular Processes > Transport and catabolism

Peroxisomes are essential organelles that play a key role in redox signalling and lipid homeostasis. They contribute to many crucial metabolic processes such as fatty acid oxidation, biosynthesis of ether lipids and free radical detoxification. The biogenesis of peroxisomes starts with the early peroxins PEX3, PEX16 and PEX19 and proceeds via several steps. The import of membrane proteins into peroxisomes needs PEX19 for recognition, targeting and insertion via docking at PEX3. Matrix proteins in the cytosol are recognized by peroxisomal targeting signals (PTS) and transported to the docking complex at the peroxisomal membrane. Peroxisomes' deficiencies lead to severe and often fatal inherited peroxisomal disorders (PD). PDs are usually classified in two groups. The first group is disorders of peroxisome biogenesis which include Zellweger syndrome, and the second group is single peroxisomal enzyme deficiencies.
